# Msh3
Organism: Mus musculus (translated from human by orthology)
Modification: phosphorylation
Evidence: text mining, prediction, high-throughput screens or automatic expansion of pathway diagrams; not curated as such by hand; the effect may be indirect

Proteins and sites reported downstream:
1. Chek1: Ser317 [REACH; PMID 26212458]; Ser345 [REACH; PMID 26212458]
2. Rpa2: Ser33 [REACH; PMID 26212458]